Organism: Anaerosporomusa subterranea. Proteins placed by automatic annotation (unreviewed entries).

Member: phosphatidylglycerol--prolipoprotein diacylglyceryl transferase (EC 2.5.1.145). Genes: lgt (AXX12_15720, A0A154BM23), lgt (AXX12_15105, A0A154BN10)
  L-cysteinyl-[prolipoprotein] + a 1,2-diacyl-sn-glycero-3-phospho-(1'-sn-glycerol) = an S-1,2-diacyl-sn-glyceryl-L-cysteinyl-[prolipoprotein] + sn-glycerol 1-phosphate + H(+) [RHEA:56712]

Pathway: lipoprotein biosynthesis (diacylglyceryl transfer) (protein modification) in Anaerosporomusa subterranea.
